TWIK-releated acid-sensitive K+ channel (TASK)

Organism: Mus musculus
Source: Reactome R-MMU-1299316; GO: potassium ion transmembrane transport (GO:0071805)

Inferred computationally, by protein orthology, from the curated human pathway; names of forms and residue numbers follow that pathway's proteins.

Evidence (PubMed): 18824070

Part of: Tandem pore domain potassium channels

Steps:

Reaction 1: Activation of TASK
Equation: K+ [cytosol] → K+ [extracellular region]
Catalyst: TASK [plasma membrane], potassium channel activity
Where:
  TASK = any of TASK 1 homomer, TASK1/3 heterodimer
  TASK 1 homomer = complex of 2 KCNK3
  TASK1/3 heterodimer = complex of KCNK9, KCNK3
Evidence (PubMed): 18824070

Members (2): Kcnk3, Kcnk9